One subsystem of AGORA2 Senegalimassilia anaerobia JC110, a genome-scale metabolic model of Senegalimassilia anaerobia JC110, version 2.01: 10 reactions and 14 genes.

1. Carbamoyl-Phosphate Synthase (Glutamine-Hydrolysing), EC 6.3.5.5
   2 ATP + L-glutamine + H2O + Bicarbonate -> 2 ADP + Carbamoyl phosphate + L-glutamate + 2 H+ + phosphate  (cytosol)
   Genes: carA and carB
   Rhea 18636; KEGG R00575; MetaNetX MNXR96485

2. aspartate carbamoyltransferase, EC 2.1.3.2
   L-aspartate + Carbamoyl phosphate -> N-Carbamoyl-L-aspartate + H+ + phosphate  (cytosol)
   Genes: SFHG_RS04020
   Rhea 20016; KEGG R01397; MetaNetX MNXR96080

3. Dihydroorotase, EC 3.5.2.3
   (S)-dihydroorotate + H2O <-> N-Carbamoyl-L-aspartate + H+  (cytosol)
   Genes: SFHG_RS04025 or SFHG_RS08855
   Rhea 24299; KEGG R01993; MetaNetX MNXR97428

4. CTP Synthase (Glutamine), EC 6.3.4.2
   ATP + L-glutamine + H2O + UTP -> ADP + CTP + L-glutamate + 2 H+ + phosphate  (cytosol)
   Genes: SFHG_RS03175
   Rhea 26429; KEGG R00573; MetaNetX MNXR96945

5. dihydoorotic acid dehydrogenase (quinone8), EC 1.3.5.2
   (S)-dihydroorotate + Ubiquinone-8 -> Orotate + Ubiquinol-8  (cytosol)
   Genes: SFHG_RS04050 and SFHG_RS04055
   MetaNetX MNXR68704

6. Orotidine-5-phosphate pyrophosphate phosphoribosyltransferase, EC 2.4.2.10
   Orotate + 5-Phospho-alpha-D-ribose 1-diphosphate -> Orotidine 5-phosphate + Diphosphate  (cytosol)
   Genes: pyrE
   MetaNetX MNXR69599

7. Orotidine-5-Phosphate Decarboxylase, EC 4.1.1.23
   H+ + Orotidine 5-phosphate -> CO2 + UMP  (cytosol)
   Genes: pyrF
   Rhea 11599; KEGG R00965; MetaNetX MNXR102190

8. dihydroorotic acid (menaquinone-8), EC 1.3.5.2
   (S)-dihydroorotate + Menaquinone 8 -> Menaquinol 8 + Orotate  (cytosol)
   Genes: SFHG_RS04055 and SFHG_RS04050
   MetaNetX MNXR26702

9. thymidine kinase GTPThymidine, EC 2.7.1.21
   GTP + Thymidine -> dTMP + GDP + H+  (cytosol)

10. yUMP synthetase, EC 4.2.1.70
   alpha-D-Ribose 5-phosphate + uracil <-> H2O + Pseudouridine 5-phosphate  (cytosol)
   Genes: (truB and truA) or (SFHG_RS04445 and unknown genes and SFHG_RS07965 and unknown gene)
   MetaNetX MNXR70083

Genes: SFHG_RS04020, carA, carB, SFHG_RS03175, SFHG_RS04050, SFHG_RS04055, SFHG_RS04025, SFHG_RS08855, pyrF, pyrE, truB, truA, SFHG_RS04445, SFHG_RS07965

Subsystem: Pyrimidine synthesis